# Vesicle trafficking > post-Golgi trafficking > vesicle tethering > RAB-GTPase activities > G-class RAB GTPase

Organism: Acer truncatum
Source: MapMan bin assignment (PLAZA 5.0)

Genes assigned to this bin (4):
- Atru.chr13.1973
- Atru.chr7.1361
- Atru.chr5.2999
- Atru.chr4.414

Identifier: 22.3.4.1.7
Parent bin: Vesicle trafficking > post-Golgi trafficking > vesicle tethering > RAB-GTPase activities
